# Streptomycin biosynthesis - Neopusillimonas aestuarii
KEGG pathway pud00521
Organism: Neopusillimonas aestuarii (Prokaryotes > Bacteria > Betaproteobacteria > Neopusillimonas)
Genes are placed on KEGG's reference pathway by orthology. The organism may not use every step.
Only part of this genome's gene assignments is listed here.
Class: Metabolism > Biosynthesis of other secondary metabolites

Streptomycin is an aminocyclitol-aminoglycoside antibiotic produced by Streptomyces griseus. Streptomycin consists of aminocyclitol (streptidine), 6-deoxyhexose (streptose), and N-methyl-L-glucosamine moieties, which are formed by independent biosynthetic pathways. All of the moieties are derived from D-glucose. The streptidine moiety is synthesized via myo-inositol, which is then oxidized at C-1 and transaminated to give scyllo-inosamine. After phosphorylation, the compound is transamidinated by arginine. The same procedure is repeated at the C-3 position. The streptose moiety is made from D-glucose via a dTDP-glucose pathway. The exact biosynthetic route for the N-methyl-L-glucosamine moiety is unknown, though the biosynthetic gene cluster have been proposed.

dTDP-L-Rha biosynthesis, Glc-1P => dTDP-L-Rha (module M00793, complete in this genome)
1) D-Glucose 1-phosphate => dTDP-glucose. dTTP + D-Glucose 1-phosphate <=> Diphosphate + dTDP-glucose (R02328, EC 2.7.7.24). Catalysed by glucose-1-phosphate thymidylyltransferase: rfbA (G9Q38_02125).
2) dTDP-glucose => dTDP-4-oxo-6-deoxy-D-glucose. dTDP-glucose <=> dTDP-4-oxo-6-deoxy-D-glucose + H2O (R06513, EC 4.2.1.46). Catalysed by dTDP-glucose 4,6-dehydratase: rfbB (G9Q38_02550).
3) dTDP-4-oxo-6-deoxy-D-glucose <=> dTDP-4-dehydro-beta-L-rhamnose (R06514, EC 5.1.3.13). Catalysed by dTDP-4-dehydrorhamnose 3,5-epimerase: rfbC (G9Q38_02110).
4) dTDP-4-dehydro-beta-L-rhamnose => dTDP-L-rhamnose. dTDP-L-rhamnose + NADP+ <=> dTDP-4-dehydro-beta-L-rhamnose + NADPH + H+ (R02777, EC 1.1.1.133). Catalysed by dTDP-4-dehydrorhamnose reductase: rfbD (G9Q38_02115).

Further reactions
D-Glucose 1-phosphate <=> D-Glucose 6-phosphate (R08639, EC 5.4.2.2). Catalysed by phosphomannomutase / phosphoglucomutase: G9Q38_14500.
1D-myo-Inositol 3-phosphate => myo-Inositol. 1D-myo-Inositol 3-phosphate + H2O <=> myo-Inositol + Orthophosphate (R01187, EC 3.1.3.25). Catalysed by myo-inositol-1(or 4)-monophosphatase: G9Q38_13315, G9Q38_13885.

Modules complete in this genome
dTDP-L-Rha biosynthesis, Glc-1P => dTDP-L-Rha (M00793)
